Organism: Mus musculus (translated from human by orthology)
Evidence: text mining, prediction, high-throughput screens or automatic expansion of pathway diagrams; not curated as such by hand

Text-mined or predicted regulation:
1. E2f4 (Transcription factor E2F4) regulates transcription of [this gene product] [HTRIdb, PAZAR, DoRothEA confidence D; PMID 17531812]
2. Transcription factors without a cited paper, each regulates transcription of [this gene product]: Cebpa, Ctcf, Ets1, Gata2, Gata3, Spi1, Stat1, Tfap2c, Znf263 [PAZAR, DoRothEA confidence D]

Target: Tlcd5
Identifier: Q3TYE7
Protein name: TLC domain-containing protein 5